Pathway: Degradation of flavonoids - Rhodococcus sp. 008
KEGG pathway rhod00946
Organism: Rhodococcus sp. 008 (Prokaryotes > Bacteria > Actinomycetota > Rhodococcus)
Genes are placed on KEGG's reference pathway by orthology. The organism may not use every step.
Class: Metabolism > Biosynthesis of other secondary metabolites

Reactions:
- Daidzin => Daidzein. Daidzin + H2O <=> Daidzein + beta-D-Glucose (R13051, EC 3.2.1.21). Catalysed by beta-glucosidase: AOT96_29415; beta-glucosidase: AOT96_24625, AOT96_27195.
- Genistin => Genistein. Genistin + H2O <=> Genistein + beta-D-Glucose (R13052, EC 3.2.1.21). Catalysed by beta-glucosidase: AOT96_29415; beta-glucosidase: AOT96_24625, AOT96_27195.
- Isoquercitrin => Quercetin. Isoquercitrin + H2O <=> Quercetin + beta-D-Glucose (R13065, EC 3.2.1.21). Catalysed by beta-glucosidase: AOT96_29415; beta-glucosidase: AOT96_24625, AOT96_27195.
- Naringenin 7-O-beta-D-glucoside => Naringenin. Naringenin 7-O-beta-D-glucoside + H2O <=> Naringenin + beta-D-Glucose (R13081, EC 3.2.1.21). Catalysed by beta-glucosidase: AOT96_29415; beta-glucosidase: AOT96_24625, AOT96_27195.
